Adenosylcobalamin biosynthesis in Chryseobacterium oranimense

Class: Cofactor biosynthesis. Proteins placed by automatic annotation (unreviewed entries).

Sub-pathway: adenosylcobalamin from cob(II)yrinate a,c-diamide
Step 2 of 7: corrinoid adenosyltransferase (EC 2.5.1.17). Genes: SAMN05421866_1207 (A0A1M5LTM8)
  2 cob(II)alamin + reduced [electron-transfer flavoprotein] + 2 ATP = 2 adenosylcob(III)alamin + 2 triphosphate + oxidized [electron-transfer flavoprotein] + 3 H(+) [RHEA:28671]
  2 cob(II)yrinate a,c diamide + reduced [electron-transfer flavoprotein] + 2 ATP = 2 adenosylcob(III)yrinate a,c-diamide + 2 triphosphate + oxidized [electron-transfer flavoprotein] + 3 H(+) [RHEA:11528]
Step 7 of 7: adenosylcobinamide-GDP ribazoletransferase (EC 2.7.8.26). Genes: cobS (SAMN05421866_3147, A0A1M5UB93)
  alpha-ribazole + adenosylcob(III)inamide-GDP = adenosylcob(III)alamin + GMP + H(+) [RHEA:16049]
  alpha-ribazole 5'-phosphate + adenosylcob(III)inamide-GDP = adenosylcob(III)alamin 5'-phosphate + GMP + H(+) [RHEA:23560]
